1,4-dihydroxy-2-naphthoate biosynthesis in Flavobacterium phragmitis

Class: Quinol/quinone metabolism. Proteins placed by automatic annotation (unreviewed entries).

Sub-pathway: 1,4-dihydroxy-2-naphthoate from chorismate
Step 2 of 7: 2-succinyl-5-enolpyruvyl-6-hydroxy-3-cyclohexene-1-carboxylic-acid synthase (EC 2.2.1.9). Genes: menD (SAMN05216297_11970, A0A1I1XFF7)
  isochorismate + 2-oxoglutarate + H(+) = 5-enolpyruvoyl-6-hydroxy-2-succinyl-cyclohex-3-ene-1-carboxylate + CO2 [RHEA:25593]
Step 6 of 7: 1,4-dihydroxy-2-naphthoyl-CoA synthase (EC 4.1.3.36). Genes: menB (SAMN05216297_11972, A0A1I1XFQ7)
  2-succinylbenzoyl-CoA + H(+) = 1,4-dihydroxy-2-naphthoyl-CoA + H2O [RHEA:26562]
